CMP-3-deoxy-D-manno-octulosonate biosynthesis in Bizionia saleffrena

Class: Nucleotide-sugar biosynthesis. Proteins placed by automatic annotation (unreviewed entries).

Sub-pathway: CMP-3-deoxy-D-manno-octulosonate from 3-deoxy-D-manno-octulosonate and CTP
Step 1 of 1: 3-deoxy-manno-octulosonate cytidylyltransferase (EC 2.7.7.38). Genes: kdsB (ES676_13570, A0A8H2LFA3)
  3-deoxy-alpha-D-manno-oct-2-ulosonate + CTP = CMP-3-deoxy-beta-D-manno-octulosonate + diphosphate [RHEA:23448]
